Organism: Oropetium thomaeum
Source: MapMan bin assignment (PLAZA 5.0)

Genes assigned to this bin (1):
- Ot_Chr2_g17389

MapMan bin: Cell cycle organisation > mitosis and meiosis > meiotic recombination > meiotic crossover > class II interference-insensitive crossover pathway > MUS81-independent pathway > endonuclease (FAN1)
Identifier: 13.3.5.5.2.2.1
Parent bin: Cell cycle organisation > mitosis and meiosis > meiotic recombination > meiotic crossover > class II interference-insensitive crossover pathway > MUS81-independent pathway
